Pathway: Vitamin B6 metabolism - Aureococcus anophagefferens
KEGG pathway aaf00750
Organism: Aureococcus anophagefferens (Eukaryotes > Protists > Stramenopiles > Pelagophytes)
Genes are placed on KEGG's reference pathway by orthology. The organism may not use every step.
Class: Metabolism > Metabolism of cofactors and vitamins

## Reactions
  2-Oxo-3-hydroxy-4-phosphobutanoate <=> O-Phospho-4-hydroxy-L-threonine. O-Phospho-4-hydroxy-L-threonine + 2-Oxoglutarate <=> 2-Oxo-3-hydroxy-4-phosphobutanoate + L-Glutamate (R05085, EC 2.6.1.52). Catalysed by phosphoserine aminotransferase: AURANDRAFT_24147.
  D-Ribose 5-phosphate + D-Glyceraldehyde 3-phosphate + L-Glutamine => Pyridoxal phosphate. D-Ribose 5-phosphate + D-Glyceraldehyde 3-phosphate + L-Glutamine <=> Pyridoxal phosphate + L-Glutamate + 3 H2O + Orthophosphate (R10089, EC 4.3.3.6). Catalysed by pyridoxal 5'-phosphate synthase pdxT subunit: AURANDRAFT_34513.
  O-Phospho-4-hydroxy-L-threonine => 4-Hydroxy-L-threonine. O-Phospho-4-hydroxy-L-threonine + H2O <=> 4-Hydroxy-L-threonine + Orthophosphate (R05086, EC 4.2.3.1). Catalysed by threonine synthase: AURANDRAFT_20559, AURANDRAFT_22578.
  Pyridoxine <=> Pyridoxal. Pyridoxine + NADP+ <=> Pyridoxal + NADPH + H+ (R01708, EC 1.1.1.65). Catalysed by pyridoxine 4-dehydrogenase: AURANDRAFT_20069.
  Pyridoxal => Pyridoxal phosphate. ATP + Pyridoxal <=> ADP + Pyridoxal phosphate (R00174, EC 2.7.1.35). Catalysed by pyridoxine kinase: AURANDRAFT_35023.
  Pyridoxine => Pyridoxine phosphate. ATP + Pyridoxine <=> ADP + Pyridoxine phosphate (R01909, EC 2.7.1.35). Catalysed by pyridoxine kinase: AURANDRAFT_35023.
  Pyridoxamine => Pyridoxamine phosphate. ATP + Pyridoxamine <=> ADP + Pyridoxamine phosphate (R02493, EC 2.7.1.35). Catalysed by pyridoxine kinase: AURANDRAFT_35023.
